One subsystem of Path2Models BMID000000141315, a genome-scale metabolic model of Trichomonas vaginalis G3: 1 reaction and 1 gene.
The model assigns no subsystems; reactions are grouped by the KEGG pathway of their KEGG reaction, so a group may be only a fragment of its pathway. Arrows are two-way because the pipeline did not curate directions.

reaction | equation | compartment | EC | gene rule | PMID
Aldehyde:NAD+ oxidoreductase | H2O + perillyl aldehyde + NAD(+) ⇌ 2 H(+) + NADH(2-) + perillate | intracellular | 1.2.1.3 | TVAG_346790 | -

Subsystem: Limonene and pinene degradation